L-arabinose degradation via L-ribulose in Flavobacterium zepuense

Class: Carbohydrate degradation. Proteins placed by automatic annotation (unreviewed entries).

Sub-pathway: D-xylulose 5-phosphate from L-arabinose (bacterial route)
Step 1 of 3: L-arabinose isomerase (EC 5.3.1.4). Genes: araA (FMM05_09580, A0A552V2Q6)
  beta-L-arabinopyranose = L-ribulose [RHEA:14821]
Step 2 of 3: ribulokinase (EC 2.7.1.16). Genes: FMM05_09555 (A0A552V2Q5)
  L-ribulose + ATP = L-ribulose 5-phosphate + ADP + H(+) [RHEA:22072]
